# Vesicle trafficking > ER export trafficking > vesicle tethering > TRAPP-I tethering complex > component TRAPPC1/BET5

Organism: Capsicum annuum
Source: MapMan bin assignment (PLAZA 5.0)

Genes assigned to this bin (2):
- CAN.G126.18
- CAN.G126.9

Identifier: 22.1.3.1.1
Parent bin: Vesicle trafficking > ER export trafficking > vesicle tethering > TRAPP-I tethering complex
